Pathway: Carbon fixation in photosynthetic organisms - Bradyrhizobium symbiodeficiens
KEGG pathway bsym00710
Organism: Bradyrhizobium symbiodeficiens (Prokaryotes > Bacteria > Alphaproteobacteria > Bradyrhizobium)
The steps and any description are KEGG's general ones. This genome's genes are matched to them by orthology.
Class: Metabolism > Energy metabolism

## CAM (Crassulacean acid metabolism), dark (module M00168, complete in this genome)
1) Phosphoenolpyruvate + CO2 => Oxaloacetate. Orthophosphate + Oxaloacetate <=> H2O + Phosphoenolpyruvate + CO2 (R00345, EC 4.1.1.31). Catalysed by phosphoenolpyruvate carboxylase: ppc (CIT39_08375).
2) Oxaloacetate => (S)-Malate. (S)-Malate + NAD+ <=> Oxaloacetate + NADH + H+ (R00342, EC 1.1.1.37). Catalysed by malate dehydrogenase: mdh (CIT39_32195).

## CAM (Crassulacean acid metabolism), light (module M00169, complete in this genome)
1) (S)-Malate <=> Pyruvate + CO2. (S)-Malate + NADP+ <=> Pyruvate + CO2 + NADPH + H+ (R00216, EC 1.1.1.40). Catalysed by malate dehydrogenase (oxaloacetate-decarboxylating)(NADP+): CIT39_12600, CIT39_23190.
2) Pyruvate => Phosphoenolpyruvate. ATP + Pyruvate + Orthophosphate <=> AMP + Phosphoenolpyruvate + Diphosphate (R00206, EC 2.7.9.1). Catalysed by pyruvate, orthophosphate dikinase: CIT39_05845, ppdK (CIT39_05975).

## Reductive pentose phosphate cycle (Calvin cycle) (module M00165, partly present)
1) CO2 + D-Ribulose 1,5-bisphosphate => 3-Phospho-D-glycerate. D-Ribulose 1,5-bisphosphate + CO2 + H2O <=> 2 3-Phospho-D-glycerate (R00024, EC 4.1.1.39). Catalysed by ribulose-bisphosphate carboxylase large chain: CIT39_06675; ribulose-bisphosphate carboxylase small chain: CIT39_06680.
2) 3-Phospho-D-glycerate => 3-Phospho-D-glyceroyl phosphate. ATP + 3-Phospho-D-glycerate <=> ADP + 3-Phospho-D-glyceroyl phosphate (R01512, EC 2.7.2.3). Catalysed by phosphoglycerate kinase: CIT39_26445.
3) 3-Phospho-D-glyceroyl phosphate => D-Glyceraldehyde 3-phosphate. D-Glyceraldehyde 3-phosphate + Orthophosphate + NAD+ <=> 3-Phospho-D-glyceroyl phosphate + NADH + H+ (R01061, EC 1.2.1.12). Catalysed by glyceraldehyde 3-phosphate dehydrogenase (phosphorylating): gap (CIT39_26440).
4) D-Glyceraldehyde 3-phosphate <=> Glycerone phosphate (R01015, EC 5.3.1.1). Catalysed by triosephosphate isomerase (TIM): tpiA (CIT39_15825).
5) D-Glyceraldehyde 3-phosphate + Glycerone phosphate => D-Fructose 1,6-bisphosphate. D-Fructose 1,6-bisphosphate <=> Glycerone phosphate + D-Glyceraldehyde 3-phosphate (R01068, EC 4.1.2.13). Catalysed by fructose-bisphosphate aldolase, class I: CIT39_26455; fructose-bisphosphate aldolase, class II: fba (CIT39_26450), fba (CIT39_06670).
6) D-Fructose 1,6-bisphosphate => D-Fructose 6-phosphate. D-Fructose 1,6-bisphosphate + H2O <=> D-Fructose 6-phosphate + Orthophosphate (R00762, EC 3.1.3.11). Catalysed by fructose-1,6-bisphosphatase I: CIT39_06655; fructose-1,6-bisphosphatase II / sedoheptulose-1,7-bisphosphatase: glpX (CIT39_13545).
7) D-Fructose 6-phosphate + D-Glyceraldehyde 3-phosphate <=> D-Erythrose 4-phosphate + D-Xylulose 5-phosphate (R01067, EC 2.2.1.1). Catalysed by transketolase: tkt (CIT39_26435), CIT39_21270, CIT39_21275, CIT39_18475, CIT39_18480.
8) D-Erythrose 4-phosphate + Glycerone phosphate => Sedoheptulose 1,7-bisphosphate. Sedoheptulose 1,7-bisphosphate <=> Glycerone phosphate + D-Erythrose 4-phosphate (R01829, EC 4.1.2.13). Catalysed by fructose-bisphosphate aldolase, class I: CIT39_26455; fructose-bisphosphate aldolase, class II: fba.
9) From the product of step 7: D-Erythrose 4-phosphate + D-Fructose 6-phosphate => Sedoheptulose 7-phosphate + D-Glyceraldehyde 3-phosphate. Sedoheptulose 7-phosphate + D-Glyceraldehyde 3-phosphate <=> D-Erythrose 4-phosphate + D-Fructose 6-phosphate (R08575, EC 2.2.1.2). Catalysed by transaldolase / glucose-6-phosphate isomerase: CIT39_24615.
10) From the product of step 8: Sedoheptulose 1,7-bisphosphate => Sedoheptulose 7-phosphate. Sedoheptulose 1,7-bisphosphate + H2O <=> Sedoheptulose 7-phosphate + Orthophosphate (R01845, EC 3.1.3.11, 3.1.3.37). Catalysed by fructose-1,6-bisphosphatase II / sedoheptulose-1,7-bisphosphatase: glpX.
11) Sedoheptulose 7-phosphate + D-Glyceraldehyde 3-phosphate <=> D-Ribose 5-phosphate + D-Xylulose 5-phosphate (R01641, EC 2.2.1.1). Catalysed by transketolase: tkt, CIT39_21270, CIT39_21275, CIT39_18475, CIT39_18480.
12) D-Ribose 5-phosphate <=> D-Ribulose 5-phosphate (R01056, EC 5.3.1.6). Catalysed by ribose 5-phosphate isomerase A: rpiA (CIT39_10815).
13) From the product of step 11: D-Xylulose 5-phosphate => D-Ribulose 5-phosphate. D-Ribulose 5-phosphate <=> D-Xylulose 5-phosphate (R01529, EC 5.1.3.1). Catalysed by ribulose-phosphate 3-epimerase: rpe (CIT39_19745), rpe (CIT39_06690).
14) D-Ribulose 5-phosphate => D-Ribulose 1,5-bisphosphate. Reaction R01523. No gene is listed for this step.

## Further reactions
* Oxaloacetate => Phosphoenolpyruvate. ATP + Oxaloacetate <=> ADP + Phosphoenolpyruvate + CO2 (R00341, EC 4.1.1.49). Catalysed by phosphoenolpyruvate carboxykinase (ATP): CIT39_00585.

## Modules complete in this genome
* CAM (Crassulacean acid metabolism), dark (M00168)
* CAM (Crassulacean acid metabolism), light (M00169)
